One subsystem of Rat-GEM, a genome-scale metabolic model of Rattus norvegicus, version 2.1.0: 4 reactions and 1 gene.

reaction | equation | compartment | EC | gene rule | PMID
MAR20106 | 4-hydroxybenzoate + all-trans-decaprenyl-diphosphate => 3-decaprenyl-4-hydroxybenzoate + PPi | cytosol | 2.5.1.39 | Ubiad1 | -
MAR20107 | 4-hydroxybenzoate + all-trans-decaprenyl-diphosphate => 3-decaprenyl-4-hydroxybenzoate + PPi | endoplasmic reticulum | 2.5.1.39 | Ubiad1 | -
MAR20108 | 4-hydroxybenzoate + all-trans-decaprenyl-diphosphate => 3-decaprenyl-4-hydroxybenzoate + PPi | Golgi apparatus | 2.5.1.39 | Ubiad1 | -
MAR20109 | 4-hydroxybenzoate + all-trans-decaprenyl-diphosphate => 3-decaprenyl-4-hydroxybenzoate + PPi | nucleus | 2.5.1.39 | Ubiad1 | -

Subsystem: Ubiquinone and other terpenoid-quinone biosynthesis